A KEGG organism pathway
Organism: Mycolicibacterium smegmatis MC2 155 (Prokaryotes > Bacteria > Actinomycetota > Mycolicibacterium)
Derived from the reference map by orthology, which does not show that the pathway is active here.

[Reaction sequence 1]
1) L-Leucine <=> 4-Methyl-2-oxopentanoate. L-Leucine + 2-Oxoglutarate <=> 4-Methyl-2-oxopentanoate + L-Glutamate (R01090, EC 2.6.1.42). Catalysed by branched-chain amino acid aminotransferase: ilvE (MSMEI_4176).
2) 4-Methyl-2-oxopentanoate + Enzyme N6-(lipoyl)lysine => [Dihydrolipoyllysine-residue (2-methylpropanoyl)transferase] S-(3-methylbutanoyl)dihydrolipoyllysine. 4-Methyl-2-oxopentanoate + Thiamin diphosphate <=> 3-Methyl-1-hydroxybutyl-ThPP + CO2 (R07601, EC 1.2.4.4). Catalysed by 2-oxoisovalerate dehydrogenase E1 component subunit alpha: MSMEI_4595; 2-oxoisovalerate dehydrogenase E1 component subunit beta: MSMEI_4594; 2-oxoisovalerate dehydrogenase E1 component: MSMEI_2406. Then: 3-Methyl-1-hydroxybutyl-ThPP + Enzyme N6-(lipoyl)lysine <=> [Dihydrolipoyllysine-residue (2-methylpropanoyl)transferase] S-(3-methylbutanoyl)dihydrolipoyllysine + Thiamin diphosphate (R07602, EC 1.2.4.4). Catalysed by 2-oxoisovalerate dehydrogenase E1 component subunit alpha: MSMEI_4595; 2-oxoisovalerate dehydrogenase E1 component subunit beta: MSMEI_4594; 2-oxoisovalerate dehydrogenase E1 component: MSMEI_2406.
3) [Dihydrolipoyllysine-residue (2-methylpropanoyl)transferase] S-(3-methylbutanoyl)dihydrolipoyllysine => 3-Methylbutanoyl-CoA + Enzyme N6-(dihydrolipoyl)lysine. 3-Methylbutanoyl-CoA + Enzyme N6-(dihydrolipoyl)lysine <=> CoA + [Dihydrolipoyllysine-residue (2-methylpropanoyl)transferase] S-(3-methylbutanoyl)dihydrolipoyllysine (R04097, EC 2.3.1.168). Catalysed by 2-oxoisovalerate dehydrogenase E2 component (dihydrolipoyl transacylase): MSMEI_4593.
4) Enzyme N6-(dihydrolipoyl)lysine => Enzyme N6-(lipoyl)lysine. Enzyme N6-(dihydrolipoyl)lysine + NAD+ <=> Enzyme N6-(lipoyl)lysine + NADH + H+ (R07618, EC 1.8.1.4). Catalysed by dihydrolipoyl dehydrogenase: lpd (MSMEI_0882), lpd (MSMEI_4336).
5) From the product of step 3: 3-Methylbutanoyl-CoA => 3-Methylcrotonyl-CoA. 3-Methylbutanoyl-CoA + FAD <=> 3-Methylcrotonyl-CoA + FADH2 (R04095, EC 1.3.8.7). Catalysed by acyl-CoA dehydrogenase: MSMEI_0098, MSMEI_0516, MSMEI_0650, MSMEI_2025, fadE23 (MSMEI_2035), MSMEI_2804, MSMEI_3313, MSMEI_3977, MSMEI_4702, MSMEI_4708, MSMEI_4712, fadE13 (MSMEI_5339).
6) 3-Methylcrotonyl-CoA => 3-Methylglutaconyl-CoA. ATP + 3-Methylcrotonyl-CoA + HCO3- <=> ADP + Orthophosphate + 3-Methylglutaconyl-CoA (R04138, EC 6.4.1.4). Catalysed by 3-methylcrotonyl-CoA carboxylase alpha subunit: MSMEI_4599; 3-methylcrotonyl-CoA carboxylase beta subunit: MSMEI_4600.
7) 3-Methylglutaconyl-CoA <=> (S)-3-Hydroxy-3-methylglutaryl-CoA. (S)-3-Hydroxy-3-methylglutaryl-CoA <=> 3-Methylglutaconyl-CoA + H2O (R02085, EC 4.2.1.18). Catalysed by methylglutaconyl-CoA hydratase: MSMEI_6691.
8) (S)-3-Hydroxy-3-methylglutaryl-CoA => Acetoacetate. (S)-3-Hydroxy-3-methylglutaryl-CoA <=> Acetyl-CoA + Acetoacetate (R01360, EC 4.1.3.4). Catalysed by hydroxymethylglutaryl-CoA lyase: MSMEI_1979, MSMEI_2027.

[Reaction sequence 2]
1) Propanoyl-CoA => (S)-Methylmalonyl-CoA. ATP + Propanoyl-CoA + HCO3- <=> ADP + Orthophosphate + (S)-Methylmalonyl-CoA (R01859, EC 6.4.1.3). Catalysed by acetyl-CoA/propionyl-CoA/long-chain acyl-CoA carboxylase, biotin carboxylase, biotin carboxyl carrier protein: accA3 (MSMEI_1762); acetyl-CoA/propionyl-CoA carboxylase carboxyl transferase subunit: accD6 (MSMEI_4229); propionyl-CoA/long-chain acyl-CoA carboxylase carboxyl transferase subunit: accD5 (MSMEI_1769); acyl-CoA carboxylase epsilon subunit: MSMEI_1768.
2) (S)-Methylmalonyl-CoA <=> (R)-Methylmalonyl-CoA. (R)-Methylmalonyl-CoA <=> (S)-Methylmalonyl-CoA (R02765, EC 5.1.99.1). Catalysed by methylmalonyl-CoA/ethylmalonyl-CoA epimerase: MSMEI_4794.
3) (R)-Methylmalonyl-CoA <=> Succinyl-CoA (R00833, EC 5.4.99.2). Catalysed by methylmalonyl-CoA mutase: mutA (MSMEI_3077), mutB (MSMEI_3078); methylmalonyl-CoA mutase, N-terminal domain: MSMEI_4756; methylmalonyl-CoA mutase, C-terminal domain: MSMEI_4755.

[Further reactions]
  3-Methyl-2-oxobutanoic acid + Thiamin diphosphate => 2-Methyl-1-hydroxypropyl-ThPP. 3-Methyl-2-oxobutanoic acid + Thiamin diphosphate <=> 2-Methyl-1-hydroxypropyl-ThPP + CO2 (R07599, EC 1.2.4.4). Catalysed by 2-oxoisovalerate dehydrogenase E1 component subunit alpha: MSMEI_4595; 2-oxoisovalerate dehydrogenase E1 component subunit beta: MSMEI_4594; 2-oxoisovalerate dehydrogenase E1 component: MSMEI_2406.
  2-Methyl-1-hydroxypropyl-ThPP + Enzyme N6-(lipoyl)lysine <=> [Dihydrolipoyllysine-residue (2-methylpropanoyl)transferase] S-(2-methylpropanoyl)dihydrolipoyllysine + Thiamin diphosphate (R07600, EC 1.2.4.4). Catalysed by 2-oxoisovalerate dehydrogenase E1 component subunit alpha: MSMEI_4595; 2-oxoisovalerate dehydrogenase E1 component subunit beta: MSMEI_4594; 2-oxoisovalerate dehydrogenase E1 component: MSMEI_2406.
  (S)-3-Methyl-2-oxopentanoic acid + Thiamin diphosphate => 2-Methyl-1-hydroxybutyl-ThPP. (S)-3-Methyl-2-oxopentanoic acid + Thiamin diphosphate <=> 2-Methyl-1-hydroxybutyl-ThPP + CO2 (R07603, EC 1.2.4.4). Catalysed by 2-oxoisovalerate dehydrogenase E1 component subunit alpha: MSMEI_4595; 2-oxoisovalerate dehydrogenase E1 component subunit beta: MSMEI_4594; 2-oxoisovalerate dehydrogenase E1 component: MSMEI_2406.
  Enzyme N6-(lipoyl)lysine + 2-Methyl-1-hydroxybutyl-ThPP => [Dihydrolipoyllysine-residue (2-methylpropanoyl)transferase] S-(2-methylbutanoyl)dihydrolipoyllysine + Thiamin diphosphate. 2-Methyl-1-hydroxybutyl-ThPP + Enzyme N6-(lipoyl)lysine <=> [Dihydrolipoyllysine-residue (2-methylpropanoyl)transferase] S-(2-methylbutanoyl)dihydrolipoyllysine + Thiamin diphosphate (R07604, EC 1.2.4.4). Catalysed by 2-oxoisovalerate dehydrogenase E1 component subunit alpha: MSMEI_4595; 2-oxoisovalerate dehydrogenase E1 component subunit beta: MSMEI_4594; 2-oxoisovalerate dehydrogenase E1 component: MSMEI_2406.
  [Dihydrolipoyllysine-residue (2-methylpropanoyl)transferase] S-(2-methylbutanoyl)dihydrolipoyllysine => (S)-2-Methylbutanoyl-CoA + Enzyme N6-(dihydrolipoyl)lysine. (S)-2-Methylbutanoyl-CoA + Enzyme N6-(dihydrolipoyl)lysine <=> CoA + [Dihydrolipoyllysine-residue (2-methylpropanoyl)transferase] S-(2-methylbutanoyl)dihydrolipoyllysine (R03174, EC 2.3.1.168). Catalysed by 2-oxoisovalerate dehydrogenase E2 component (dihydrolipoyl transacylase): MSMEI_4593.
  (S)-2-Methylbutanoyl-CoA => 2-Methylbut-2-enoyl-CoA. (S)-2-Methylbutanoyl-CoA + Acceptor <=> 2-Methylbut-2-enoyl-CoA + Reduced acceptor (R03172, EC 1.3.8.5, 1.3.8.7). Catalysed by acyl-CoA dehydrogenase: MSMEI_0098, MSMEI_0516, MSMEI_0650, MSMEI_2025, fadE23, MSMEI_2804, MSMEI_3313, MSMEI_3977, MSMEI_4702, MSMEI_4708, MSMEI_4712, fadE13; short-chain 2-methylacyl-CoA dehydrogenase: MSMEI_4598.
  2-Methylbut-2-enoyl-CoA => (2S,3S)-3-Hydroxy-2-methylbutanoyl-CoA. (2S,3S)-3-Hydroxy-2-methylbutanoyl-CoA <=> 2-Methylbut-2-enoyl-CoA + H2O (R04204, EC 4.2.1.17). Catalysed by enoyl-CoA hydratase: echA17 (MSMEI_1018), echA17 (MSMEI_2269), echA12 (MSMEI_3058), MSMEI_4592, echA8 (MSMEI_5138); 3-hydroxyacyl-CoA dehydrogenase / enoyl-CoA hydratase / 3-hydroxybutyryl-CoA epimerase: fadB (MSMEI_5568).
  (2S,3S)-3-Hydroxy-2-methylbutanoyl-CoA <=> 2-Methylacetoacetyl-CoA. (2S,3S)-3-Hydroxy-2-methylbutanoyl-CoA + NAD+ <=> 2-Methylacetoacetyl-CoA + NADH + H+ (R04203, EC 1.1.1.35). Catalysed by 3-hydroxyacyl-CoA dehydrogenase / enoyl-CoA hydratase / 3-hydroxybutyryl-CoA epimerase: fadB.
  2-Methylacetoacetyl-CoA => Propanoyl-CoA + Acetyl-CoA. Propanoyl-CoA + Acetyl-CoA <=> CoA + 2-Methylacetoacetyl-CoA (R00927, EC 2.3.1.16). Catalysed by acetyl-CoA acyltransferase: fadA6 (MSMEI_2937), MSMEI_4709, MSMEI_5064, fadA5 (MSMEI_5835), fadA6 (MSMEI_5848).
  Acetyl-CoA <=> Acetoacetyl-CoA. 2 Acetyl-CoA <=> CoA + Acetoacetyl-CoA (R00238, EC 2.3.1.16, 2.3.1.9). Catalysed by acetyl-CoA C-acetyltransferase: fadA2 (MSMEI_0366), MSMEI_1856, MSMEI_2155, MSMEI_2171, MSMEI_2182, MSMEI_3524, MSMEI_4793, fadA3 (MSMEI_5134), MSMEI_5369, MSMEI_5458, MSMEI_5569, ltp3 (MSMEI_5763); acetyl-CoA acyltransferase: fadA6, MSMEI_4709, MSMEI_5064, fadA5.
  [Dihydrolipoyllysine-residue (2-methylpropanoyl)transferase] S-(2-methylpropanoyl)dihydrolipoyllysine => 2-Methylpropanoyl-CoA + Enzyme N6-(dihydrolipoyl)lysine. 2-Methylpropanoyl-CoA + Enzyme N6-(dihydrolipoyl)lysine <=> CoA + [Dihydrolipoyllysine-residue (2-methylpropanoyl)transferase] S-(2-methylpropanoyl)dihydrolipoyllysine (R02662, EC 2.3.1.168). Catalysed by 2-oxoisovalerate dehydrogenase E2 component (dihydrolipoyl transacylase): MSMEI_4593.
  2-Methylpropanoyl-CoA => 2-Methylprop-2-enoyl-CoA. 2-Methylpropanoyl-CoA + Acceptor <=> 2-Methylprop-2-enoyl-CoA + Reduced acceptor (R02661, EC 1.3.8.5, 1.3.8.7). Catalysed by acyl-CoA dehydrogenase: MSMEI_0098, MSMEI_0516, MSMEI_0650, MSMEI_2025, fadE23, MSMEI_2804, MSMEI_3313, MSMEI_3977, MSMEI_4702, MSMEI_4708, MSMEI_4712, fadE13; short-chain 2-methylacyl-CoA dehydrogenase: MSMEI_4598.
  2-Methylprop-2-enoyl-CoA => (S)-3-Hydroxyisobutyryl-CoA. 2-Methylprop-2-enoyl-CoA + H2O <=> (S)-3-Hydroxyisobutyryl-CoA (R04224, EC 4.2.1.17). Catalysed by enoyl-CoA hydratase: echA17, echA12, MSMEI_4592, echA8; 3-hydroxyacyl-CoA dehydrogenase / enoyl-CoA hydratase / 3-hydroxybutyryl-CoA epimerase: fadB.
  (S)-3-Hydroxyisobutyrate <=> (S)-Methylmalonate semialdehyde. (S)-3-Hydroxyisobutyrate + NAD+ <=> (S)-Methylmalonate semialdehyde + NADH + H+ (R05066, EC 1.1.1.31). Catalysed by 3-hydroxyisobutyrate dehydrogenase: mmsB (MSMEI_1460), MSMEI_5313.
  (S)-Methylmalonate semialdehyde => Methylmalonate. (S)-Methylmalonate semialdehyde + NAD+ + H2O <=> Methylmalonate + NADH + H+ (R03869, EC 1.2.1.3). Catalysed by aldehyde dehydrogenase (NAD+): MSMEI_0302, MSMEI_0320, MSMEI_0442, aldA (MSMEI_2184), aldA (MSMEI_2492), MSMEI_2807, aldA (MSMEI_3307), MSMEI_4675, aldA (MSMEI_5700).
  3-Methylcrotonyl-CoA <=> 3-Hydroxyisovaleryl-CoA. 3-Hydroxyisovaleryl-CoA <=> 3-Methylcrotonyl-CoA + H2O (R04137, EC 4.2.1.17). Catalysed by enoyl-CoA hydratase: echA17, echA12, MSMEI_4592, echA8; 3-hydroxyacyl-CoA dehydrogenase / enoyl-CoA hydratase / 3-hydroxybutyryl-CoA epimerase: fadB.
  Acetoacetate <=> Acetoacetyl-CoA. Succinyl-CoA + Acetoacetate <=> Succinate + Acetoacetyl-CoA (R00410, EC 2.8.3.5). Catalysed by 3-oxoacid CoA-transferase subunit A: scoA (MSMEI_1858); 3-oxoacid CoA-transferase subunit B: scoB (MSMEI_1859).
  Acetoacetate => Acetoacetyl-CoA. ATP + Acetoacetate + CoA <=> AMP + Diphosphate + Acetoacetyl-CoA (R01357, EC 6.2.1.16). Catalysed by acetoacetyl-CoA synthetase: MSMEI_5865.
  L-Valine <=> 3-Methyl-2-oxobutanoic acid. L-Valine + 2-Oxoglutarate <=> 3-Methyl-2-oxobutanoic acid + L-Glutamate (R01214, EC 2.6.1.42). Catalysed by branched-chain amino acid aminotransferase: ilvE.
  2-Methyl-3-oxopropanoate => Propanoyl-CoA. 2-Methyl-3-oxopropanoate + CoA + NAD+ <=> Propanoyl-CoA + CO2 + NADH + H+ (R00922, EC 1.2.1.27). Catalysed by malonate-semialdehyde dehydrogenase (acetylating) / methylmalonate-semialdehyde dehydrogenase: mmsA (MSMEI_1462), MSMEI_2387.
  L-Isoleucine <=> (S)-3-Methyl-2-oxopentanoic acid. L-Isoleucine + 2-Oxoglutarate <=> (S)-3-Methyl-2-oxopentanoic acid + L-Glutamate (R02199, EC 2.6.1.42). Catalysed by branched-chain amino acid aminotransferase: ilvE.
  L-3-Aminoisobutanoate <=> (S)-Methylmalonate semialdehyde. L-3-Aminoisobutanoate + 2-Oxoglutarate <=> (S)-Methylmalonate semialdehyde + L-Glutamate (R04188, EC 2.6.1.22). Catalysed by 4-aminobutyrate aminotransferase / (S)-3-amino-2-methylpropionate transaminase / 5-aminovalerate transaminase: gabT (MSMEI_0566), gabT (MSMEI_2885), gabT (MSMEI_6505).

The pathway described above: Valine, leucine and isoleucine degradation - Mycolicibacterium smegmatis MC2 155
KEGG pathway msg00280
Class: Metabolism > Amino acid metabolism

[Modules complete in this genome]
  Leucine degradation, leucine => acetoacetate + acetyl-CoA (M00036)
  Propanoyl-CoA metabolism, propanoyl-CoA => succinyl-CoA (M00741)
